Metabolic network rhea_LISMO of Listeria monocytogenes serovar 1/2a (strain ATCC BAA-679 / EGD-e): one group of reactions.

- inorganic diphosphatase: diphosphate + H2O <=> H(+) + 2 phosphate [generic compartment 1]. Genes: lmo1448 or lmo2481
- XTP/dITP diphosphatase: diphosphate + dIMP + H(+) <=> dITP + H2O [generic compartment 1]. Genes: lmo1239
- phosphoribosyl-ATP diphosphatase: diphosphate + H(+) + 1-(5-phospho-beta-D-ribosyl)-5'-AMP <=> 1-(5-phospho-beta-D-ribosyl)-ATP + H2O [generic compartment 1]. Genes: hisE
- RNA helicase: ADP + H(+) + phosphate <=> ATP + H2O [generic compartment 1]. Genes: lmo2267 or lmo0866 or lmo1450 or lmo1246 or ruvB
- acylphosphatase: an acyl phosphate + H2O <=> a carboxylate + phosphate [generic compartment 1]. Genes: lmo1381
- nucleoside-triphosphate phosphatase: a ribonucleoside 5'-triphosphate + H2O <=> a ribonucleoside 5'-diphosphate + phosphate [generic compartment 1]. Genes: lmo1687
- nucleoside diphosphate phosphatase: a ribonucleoside 5'-diphosphate + H2O <=> a ribonucleoside 5'-phosphate + phosphate [generic compartment 1]. Genes: lmo1687
- elongation factor 4: GDP + H(+) + phosphate <=> GTP + H2O [generic compartment 1]. Genes: lepA
- XTP/dITP diphosphatase: XTP + H2O <=> XMP + diphosphate + H(+) [generic compartment 1]. Genes: lmo1239
- XTP/dITP diphosphatase: IMP + diphosphate + H(+) <=> ITP + H2O [generic compartment 1]. Genes: lmo1239

Group: Hydrolases: acting on acid anhydrides (EC 3.6)
